Organism: Oryza sativa Indica Group. Proteins placed by automatic annotation (unreviewed entries).

Sub-pathway: trans-cinnamate from L-phenylalanine
Step 1 of 1: phenylalanine ammonia-lyase (EC 4.3.1.24); phenylalanine/tyrosine ammonia-lyase (EC 4.3.1.25). Genes: OsI_08145 (A2X7F5), OsI_16658 (A2XVK1), OsI_16660 (A2XVK3), OsI_20044 (A2Y4W6), OsI_08144 (B8AFQ7)
  L-phenylalanine = (E)-cinnamate + NH4(+) [RHEA:21384]

Not placed at a step:
Other members. Genes: A6MZA2, A6N176, OsI_08143 (B8AFQ6), OsI_28739 (B8B9S0), OsI_28740 (B8B9S1)

Pathway: trans-cinnamate biosynthesis (phenylpropanoid metabolism) in Oryza sativa Indica Group.
